D-glycero-D-manno-heptose 7-phosphate biosynthesis in Mesorhizobium atlanticum

Class: Carbohydrate biosynthesis. Proteins placed by automatic annotation (unreviewed entries).

Sub-pathway: D-glycero-alpha-D-manno-heptose 7-phosphate and D-glycero-beta-D-manno-heptose 7-phosphate from sedoheptulose 7-phosphate
Step 1 of 1: D-sedoheptulose-7-phosphate isomerase (EC 5.3.1.28). Genes: gmhA (DPM35_08645, A0A330GVS9)
  2 D-sedoheptulose 7-phosphate = D-glycero-alpha-D-manno-heptose 7-phosphate + D-glycero-beta-D-manno-heptose 7-phosphate [RHEA:27489]
